Pyrimidine catabolism in Frisingicoccus caecimuris DSM 28559
Subsystem of AGORA2 Frisingicoccus caecimuris DSM 28559, a genome-scale metabolic model of Frisingicoccus caecimuris DSM 28559, version 2.01. It holds 7 reactions and 6 genes.

1. DCMP Deaminase (DCMPDA), EC 3.5.4.12
   dCMP + H2O + H+ <-> dUMP + Ammonium  (cytosol)
   Genes: Frisingicoccus_caecimuris_DSM_28559__.RAST.CDS.1198
   Rhea 22927; KEGG R01663; MetaNetX MNXR97185

2. Deoxycytidine Deaminase (DCYTD), EC 3.5.4.5
   Deoxycytidine + H2O + H+ -> Deoxyuridine + Ammonium  (cytosol)
   Genes: Frisingicoccus_caecimuris_DSM_28559__.RAST.CDS.2619
   Rhea 13436; KEGG R02485; MetaNetX MNXR97207

3. DUTP Diphosphatase (DUTPDP), EC 3.6.1.-, 3.6.1.23, 3.6.1.9
   dUTP + H2O -> dUMP + H+ + Diphosphate  (cytosol)
   Genes: Frisingicoccus_caecimuris_DSM_28559__.RAST.CDS.2654
   Rhea 10251; KEGG R02100; MetaNetX MNXR97822

4. P1,P4-Bis(5-nucleosyl)-tetraphosphate nucleotidohydrolase (UP4GH), EC 3.6.1.17
   H2O + P1,P4-Bis(5-uridyl) tetraphosphate; UppppU <-> 2 H+ + UMP + UTP  (cytosol)
   Genes: Frisingicoccus_caecimuris_DSM_28559__.RAST.CDS.1548
   MetaNetX MNXR73713

5. Cytidine Deaminase (CYTD), EC 3.5.4.5
   Cytidine + H2O + H+ -> Ammonium + Uridine  (cytosol)
   Genes: Frisingicoccus_caecimuris_DSM_28559__.RAST.CDS.2619
   Rhea 16072; KEGG R01878; MetaNetX MNXR97039

6. Pyrimidine-Nucleoside Phosphorylase (Uracil) (PYNP2r), EC 2.4.2.2, 2.4.2.3
   phosphate + Uridine <-> alpha-D-Ribose 1-phosphate + uracil  (cytosol)
   Genes: Frisingicoccus_caecimuris_DSM_28559__.RAST.CDS.1833 or Frisingicoccus_caecimuris_DSM_28559__.RAST.CDS.2335
   Rhea 24391; KEGG R01876; MetaNetX MNXR103377

7. pyrimidine nucleoside phosphorylase cytosine (PYNP1r), EC 2.4.2.2
   cytosine + alpha-D-Ribose 1-phosphate <-> Cytidine + phosphate  (cytosol)
   Genes: Frisingicoccus_caecimuris_DSM_28559__.RAST.CDS.1833
   MetaNetX MNXR4547